# Cre07.g319701 targets

Organism: Chlamydomonas reinhardtii
Source: PlantRegMap
Method: promoter scan with the factor's binding motif, no further support

Genes with the motif in their promoter (66):
Cre01.g012650, Cre01.g014200, Cre01.g014250, Cre01.g022650, Cre01.g022666, Cre01.g023900, Cre01.g030850, Cre01.g045150, Cre01.g051950, Cre01.g052000, Cre02.g076433, Cre02.g089274, Cre02.g107600, Cre02.g119201, Cre02.g143801, Cre02.g144802, Cre03.g191750, Cre04.g224826, Cre05.g243602, Cre06.g269908, Cre06.g272450, Cre06.g282900, Cre06.g282950, Cre06.g294600, Cre06.g303751,
Cre07.g320300, Cre07.g320350, Cre07.g331450, Cre07.g336050, Cre07.g349137, Cre07.g349152, Cre09.g395584, Cre09.g402923, Cre09.g406300, Cre09.g409250, Cre10.g422300, Cre10.g435550, Cre10.g442700, Cre10.g448150, Cre10.g457900, Cre10.g457950, Cre10.g462000, Cre10.g463968, Cre11.g467543, Cre11.g475432, Cre12.g485632, Cre12.g498150, Cre12.g510850, Cre12.g519850, Cre12.g540502,
Cre12.g552300, Cre13.g568350, Cre13.g589870, Cre15.g643702, Cre16.g649800, Cre16.g663050, Cre16.g663100, Cre16.g674300, Cre16.g678250, Cre16.g684715, Cre17.g707950, Cre17.g725650, Cre17.g743797, Cre17.g743847, Cre17.g744497, Cre43.g760547
